L-lysine degradation via saccharopine pathway in Pleomorphomonas carboxyditropha

Class: Amino-acid degradation. Proteins placed by automatic annotation (unreviewed entries).

Sub-pathway: glutaryl-CoA from L-lysine
Step 6 of 6: dihydrolipoyllysine-residue succinyltransferase (EC 2.3.1.61). Genes: CJ014_13010 (A0A2G9WW99)
  N(6)-[(R)-dihydrolipoyl]-L-lysyl-[protein] + succinyl-CoA = N(6)-[(R)-S(8)-succinyldihydrolipoyl]-L-lysyl-[protein] + CoA [RHEA:15213]
